Glycine biosynthesis in Pseudomonas sihuiensis

Class: Amino-acid biosynthesis. Proteins placed by automatic annotation (unreviewed entries).

Sub-pathway: glycine from L-serine
Step 1 of 1: glycine hydroxymethyltransferase (EC 2.1.2.1). Genes: glyA (SAMN05216363_0194, A0A1H2L642), glyA (SAMN05216363_3368, A0A1H2MFZ1), glyA (SAMN05216363_4746, A0A1H2N6J4)
  (6R)-5,10-methylene-5,6,7,8-tetrahydrofolate + glycine + H2O = (6S)-5,6,7,8-tetrahydrofolate + L-serine [RHEA:15481]
